Organism: Planococcus plakortidis. Proteins placed by automatic annotation (unreviewed entries).

Sub-pathway: 5-aminolevulinate from L-glutamyl-tRNA(Glu)
Step 1 of 2: glutamyl-tRNA reductase (EC 1.2.1.70). Genes: hemA (BBI15_02590, A0A1C7E6S3)
  (S)-4-amino-5-oxopentanoate + tRNA(Glu) + NADP(+) = L-glutamyl-tRNA(Glu) + NADPH + H(+) [RHEA:12344]
Step 2 of 2: glutamate-1-semialdehyde 2,1-aminomutase (EC 5.4.3.8). Genes: hemL (BBI15_00660, A0A1C7E4F5)
  (S)-4-amino-5-oxopentanoate = 5-aminolevulinate [RHEA:14265]

Sub-pathway: coproporphyrinogen-III from 5-aminolevulinate
Step 1 of 4: porphobilinogen synthase (EC 4.2.1.24). Genes: BBI15_02610 (A0A1C7E625)
  2 5-aminolevulinate = porphobilinogen + 2 H2O + H(+) [RHEA:24064]
Step 3 of 4: uroporphyrinogen-III synthase (EC 4.2.1.75). Genes: BBI15_02605 (A0A1C7E663)
  hydroxymethylbilane = uroporphyrinogen III + H2O [RHEA:18965]
Step 4 of 4: uroporphyrinogen decarboxylase (EC 4.1.1.37). Genes: hemE (BBI15_01065, A0A1C7E580)
  uroporphyrinogen III + 4 H(+) = coproporphyrinogen III + 4 CO2 [RHEA:19865]

Pathway: protoporphyrin-IX biosynthesis (porphyrin-containing compound metabolism) in Planococcus plakortidis.
